Cysteine and methionine metabolism - Agrilactobacillus fermenti
KEGG pathway afk00270
Organism: Agrilactobacillus fermenti (Prokaryotes > Bacteria > Bacilli > Agrilactobacillus)
Projected from a reference pathway through KEGG orthologs, so not all of it need apply to this organism.
Only part of this genome's gene assignments is listed here.
Class: Metabolism > Amino acid metabolism

Methionine biosynthesis, aspartate => homoserine => methionine (module M00017, partly present)
Step 1: L-Aspartate => 4-Phospho-L-aspartate. ATP + L-Aspartate <=> ADP + 4-Phospho-L-aspartate (R00480, EC 2.7.2.4). Catalysed by aspartate kinase: ACNAN0_07720.
Step 2: 4-Phospho-L-aspartate => L-Aspartate 4-semialdehyde. L-Aspartate 4-semialdehyde + Orthophosphate + NADP+ <=> 4-Phospho-L-aspartate + NADPH + H+ (R02291, EC 1.2.1.11). Catalysed by aspartate-semialdehyde dehydrogenase: ACNAN0_07385.
Step 3: L-Aspartate 4-semialdehyde <=> L-Homoserine. L-Homoserine + NAD+ <=> L-Aspartate 4-semialdehyde + NADH + H+ (R01773, EC 1.1.1.3). Catalysed by homoserine dehydrogenase: ACNAN0_10915. Alternatively: L-Homoserine + NADP+ <=> L-Aspartate 4-semialdehyde + NADPH + H+ (R01775, EC 1.1.1.3). Catalysed by homoserine dehydrogenase: ACNAN0_10915.
Step 4: L-Homoserine <=> O-Succinyl-L-homoserine. Reaction R01777.
Step 5: O-Succinyl-L-homoserine => L-Cystathionine. Reaction R03260.
Step 6: From the product of step 3: L-Homoserine => O-Phospho-L-homoserine. ATP + L-Homoserine <=> ADP + O-Phospho-L-homoserine (R01771, EC 2.7.1.39). Catalysed by homoserine kinase: thrB (ACNAN0_09225), thrB (ACNAN0_10910).
Step 7: O-Phospho-L-homoserine => L-Cystathionine. Reaction R13363.
Step 8: L-Cystathionine => L-Homocysteine. Reaction R01286.
Step 9: L-Homocysteine => L-Methionine. Reaction R00946 or R04405.

Further reactions
- L-Methionine => S-Adenosyl-L-methionine. Orthophosphate + Diphosphate + S-Adenosyl-L-methionine <=> ATP + L-Methionine + H2O (R00177, EC 2.5.1.6). Catalysed by S-adenosylmethionine synthetase: metK (ACNAN0_08250).
- O-Acetyl-L-serine + Hydrogen sulfide => L-Cysteine. O-Acetyl-L-serine + Hydrogen sulfide <=> L-Cysteine + Acetate (R00897, EC 2.5.1.47). Catalysed by cysteine synthase: cysK (ACNAN0_04550).
- (S)-2-Aminobutanoate => gamma-L-Glutamyl-L-2-aminobutyrate. ATP + L-Glutamate + (S)-2-Aminobutanoate <=> ADP + Orthophosphate + gamma-L-Glutamyl-L-2-aminobutyrate (R10993, EC 6.3.2.2). Catalysed by glutamate---cysteine ligase: ACNAN0_03015.
- Mercaptopyruvate => 3-Mercaptolactate. 3-Mercaptolactate + NAD+ <=> Mercaptopyruvate + NADH + H+ (R03104, EC 1.1.1.27). Catalysed by L-lactate dehydrogenase: ACNAN0_04625, ACNAN0_04835, ACNAN0_09825.
- L-Serine => Dehydroalanine. L-Serine <=> Dehydroalanine + H2O (R00590, EC 4.3.1.17). Catalysed by L-serine dehydratase: sdaAB (ACNAN0_02935), sdaAA (ACNAN0_02940).
- O-Phospho-L-serine <=> 3-Phosphonooxypyruvate. O-Phospho-L-serine + 2-Oxoglutarate <=> 3-Phosphonooxypyruvate + L-Glutamate (R04173, EC 2.6.1.52). Catalysed by phosphoserine aminotransferase: serC (ACNAN0_01010).
- 3-Phosphonooxypyruvate <=> 3-Phospho-D-glycerate. 3-Phospho-D-glycerate + NAD+ <=> 3-Phosphonooxypyruvate + NADH + H+ (R01513, EC 1.1.1.95). Catalysed by D-3-phosphoglycerate dehydrogenase / 2-oxoglutarate reductase: ACNAN0_01015.
- O-Phospho-L-serine => L-Cysteine. O-Phospho-L-serine + Hydrogen sulfide <=> L-Cysteine + Orthophosphate (R07274, EC 2.5.1.47). Catalysed by cysteine synthase: cysK.

Modules complete in this genome
- Cysteine biosynthesis, serine => cysteine (M00021)
